Pathway: Arginine biosynthesis - Candidatus Nanosynbacter lyticus
KEGG pathway sox00220
Organism: Candidatus Nanosynbacter lyticus (Prokaryotes > Bacteria > Bacteria incertae sedis > Nanosynbacter)
Genes are placed on KEGG's reference pathway by orthology. The organism may not use every step.
Class: Metabolism > Amino acid metabolism

Reactions
- L-Glutamate => N-Acetyl-L-glutamate. Acetyl-CoA + L-Glutamate <=> CoA + N-Acetyl-L-glutamate (R00259, EC 2.3.1.1). Catalysed by N-acetylglutamate synthase: TM7x_01515.
- Carbamoyl phosphate => L-Citrulline. Carbamoyl phosphate + L-Ornithine <=> Orthophosphate + L-Citrulline (R01398, EC 2.1.3.3). Catalysed by ornithine carbamoyltransferase: TM7x_03435.
- Ammonia <=> Carbamoyl phosphate. ATP + Ammonia + HCO3- <=> ADP + Carbamoyl phosphate + H2O (R00150, EC 2.7.2.2). Catalysed by carbamate kinase: TM7x_03425.
- L-Arginine <=> L-Citrulline. L-Arginine + H2O <=> L-Citrulline + Ammonia (R00552, EC 3.5.3.6). Catalysed by arginine deiminase: TM7x_03440.
